Glutathione metabolism - Micromonas pusilla
KEGG pathway mpp00480
Organism: Micromonas pusilla (Eukaryotes > Plants > Green algae > Mamiellophyceae)
Derived from the reference map by orthology, which does not show that the pathway is active here.
Class: Metabolism > Metabolism of other amino acids

Glutathione biosynthesis, glutamate => glutathione (module M00118, complete in this genome):
(1) L-Glutamate => gamma-L-Glutamyl-L-cysteine. ATP + L-Glutamate + L-Cysteine <=> ADP + Orthophosphate + gamma-L-Glutamyl-L-cysteine (R00894, EC 6.3.2.2). Catalysed by glutamate---cysteine ligase: MICPUCDRAFT_35630.
(2) gamma-L-Glutamyl-L-cysteine => Glutathione. ATP + gamma-L-Glutamyl-L-cysteine + Glycine <=> ADP + Orthophosphate + Glutathione (R00497, EC 6.3.2.3). Catalysed by glutathione synthase: MICPUCDRAFT_18089.

Further reactions:
  gamma-L-Glutamyl-L-cysteine => L-Cysteine + 5-Oxoproline. gamma-L-Glutamyl-L-cysteine <=> 5-Oxoproline + L-Cysteine (R02743, EC 4.3.2.9). Catalysed by gamma-glutamylcyclotransferase, plant: MICPUCDRAFT_43343.
  5-Oxoproline => L-Glutamate. ATP + 5-Oxoproline + 2 H2O <=> ADP + Orthophosphate + L-Glutamate (R00251, EC 3.5.2.9). Catalysed by 5-oxoprolinase (ATP-hydrolysing): MICPUCDRAFT_51932.
  NADPH + Glutathione disulfide => NADP+ + Glutathione. 2 Glutathione + NADP+ <=> Glutathione disulfide + NADPH + H+ (R00115, EC 1.8.1.7). Catalysed by glutathione reductase (NADPH): MICPUCDRAFT_45738.
  Glutathione => Glutathione disulfide. Hydrogen peroxide + 2 Glutathione <=> Glutathione disulfide + 2 H2O (R00274, EC 1.11.1.9). Catalysed by glutathione peroxidase: GPX1 (MICPUCDRAFT_70206).
  Glutathione => Cys-Gly + L-Glutamate. Glutathione + H2O <=> Cys-Gly + L-Glutamate (R00494, EC 3.4.19.13). Catalysed by gamma-glutamyltranspeptidase / glutathione hydrolase: MICPUCDRAFT_56252.
  Cys-Gly => Glycine + L-Cysteine. Cys-Gly + H2O <=> L-Cysteine + Glycine (R00899, EC 3.4.11.1, 3.4.11.2). Catalysed by leucyl aminopeptidase: MICPUCDRAFT_32662; aminopeptidase N: MICPUCDRAFT_45513, MICPUCDRAFT_54725.
  Glutathione + L-Amino acid => (5-L-Glutamyl)-L-amino acid + Cys-Gly. Glutathione + L-Amino acid <=> Cys-Gly + (5-L-Glutamyl)-L-amino acid (R01262, EC 2.3.2.2). Catalysed by gamma-glutamyltranspeptidase / glutathione hydrolase: MICPUCDRAFT_56252.
  (5-L-Glutamyl)-L-amino acid <=> 5-Oxoproline + L-Amino acid (R03749, EC 4.3.2.9). Catalysed by gamma-glutamylcyclotransferase, plant: MICPUCDRAFT_43343.
  RX + Glutathione => R-S-Glutathione. RX + Glutathione <=> Halide + R-S-Glutathione (R03522, EC 2.5.1.18). Catalysed by glutathione S-transferase: MICPUCDRAFT_17892, MICPUCDRAFT_23315, MICPUCDRAFT_47673, MICPUCDRAFT_49816, MICPUCDRAFT_58175; prostaglandin-H2 D-isomerase / glutathione transferase: MICPUCDRAFT_15637, MICPUCDRAFT_26627, MICPUCDRAFT_58725.
  R-S-Glutathione => R-S-Cysteinylglycine + L-Glutamate. R-S-Glutathione + H2O <=> R-S-Cysteinylglycine + L-Glutamate (R03916, EC 2.3.2.2). Catalysed by gamma-glutamyltranspeptidase / glutathione hydrolase: MICPUCDRAFT_56252.
  R-S-Cysteinylglycine => S-Substituted L-cysteine + Glycine. R-S-Cysteinylglycine + H2O <=> S-Substituted L-cysteine + Glycine (R04951, EC 3.4.11.1, 3.4.11.2). Catalysed by leucyl aminopeptidase: MICPUCDRAFT_32662; aminopeptidase N: MICPUCDRAFT_45513, MICPUCDRAFT_54725.
  Tryparedoxin => Tryparedoxin disulfide. 2'-Deoxyribonucleoside diphosphate + Tryparedoxin disulfide + H2O <=> Ribonucleoside diphosphate + Tryparedoxin (R08363, EC 1.17.4.1). Catalysed by ribonucleoside-diphosphate reductase subunit M1: MICPUCDRAFT_31349; ribonucleoside-diphosphate reductase subunit M2: MICPUCDRAFT_33344, MICPUCDRAFT_45157.
  Trypanothione => Trypanothione disulfide. 2'-Deoxyribonucleoside diphosphate + Trypanothione disulfide + H2O <=> Ribonucleoside diphosphate + Trypanothione (R08364, EC 1.17.4.1). Catalysed by ribonucleoside-diphosphate reductase subunit M1: MICPUCDRAFT_31349; ribonucleoside-diphosphate reductase subunit M2: MICPUCDRAFT_33344, MICPUCDRAFT_45157.
  NADP+ => NADPH. 6-Phospho-D-gluconate + NADP+ <=> D-Ribulose 5-phosphate + CO2 + NADPH + H+ (R01528, EC 1.1.1.44). Catalysed by 6-phosphogluconate dehydrogenase: MICPUCDRAFT_28256.
  NADP+ => NADPH. beta-D-Glucose 6-phosphate + NADP+ <=> D-Glucono-1,5-lactone 6-phosphate + NADPH + H+ (R02736, EC 1.1.1.363, 1.1.1.49). Catalysed by glucose-6-phosphate 1-dehydrogenase: MICPUCDRAFT_15872, MICPUCDRAFT_18868, MICPUCDRAFT_49510.
  Ascorbate => Dehydroascorbate. Ascorbate + Hydrogen peroxide <=> Dehydroascorbate + 2 H2O (R00644, EC 1.11.1.11). Catalysed by L-ascorbate peroxidase: MICPUCDRAFT_48214, MICPUCDRAFT_56164, MICPUCDRAFT_8305.
  L-Ornithine => Putrescine. L-Ornithine <=> Putrescine + CO2 (R00670, EC 4.1.1.17). Catalysed by ornithine decarboxylase: MICPUCDRAFT_56850.
  Putrescine => Spermidine. S-Adenosylmethioninamine + Putrescine <=> 5'-Methylthioadenosine + Spermidine (R01920, EC 2.5.1.16). Catalysed by spermidine synthase: MICPUCDRAFT_45807.
  Cadaverine => Aminopropylcadaverine. S-Adenosylmethioninamine + Cadaverine <=> 5'-Methylthioadenosine + Aminopropylcadaverine (R08359, EC 2.5.1.16). Catalysed by spermidine synthase: MICPUCDRAFT_45807.

Modules complete in this genome:
  Glutathione biosynthesis, glutamate => glutathione (M00118)
